Organism: Glycine max
Source: MapMan bin assignment (MapMan store resource 533)

Genes assigned to this bin (8):
- glyma.16g201500
- glyma.20g152800
- LOC100800845 (putative receptor-like protein kinase At1g80870)
- LOC100803379 (receptor-like serine/threonine-protein kinase At4g25390)
- LOC100807432 (putative receptor-like protein kinase At1g80870)
- LOC100814933 (receptor-like serine/threonine-protein kinase At2g45590)
- LOC100817816 (receptor-like serine/threonine-protein kinase At4g25390)
- LOC100819101 (receptor-like serine/threonine-protein kinase At2g45590)

MapMan bin: Protein modification > phosphorylation > TKL protein kinase superfamily > receptor-like protein kinase (RLCK-XI)
Identifier: 18.4.1.41
Parent bin: Protein modification > phosphorylation > TKL protein kinase superfamily
